Organism: Lederbergia galactosidilytica. Proteins placed by automatic annotation (unreviewed entries).

Sub-pathway: acetyl-CoA from acetate
Step 1 of 2: acetate kinase (EC 2.7.2.1). Genes: ackA (ABB05_16690, A0A177ZJS5)
  acetate + ATP = acetyl phosphate + ADP [RHEA:11352]

Pathway: acetyl-CoA biosynthesis (metabolic intermediate biosynthesis) in Lederbergia galactosidilytica.
